A KEGG organism pathway
Organism: Candidatus Formimonas warabiya (Prokaryotes > Bacteria > Clostridia > Formimonas)
Derived from the reference map by orthology, which does not show that the pathway is active here.

[Reactions]
UDP-N-acetyl-alpha-D-glucosamine => UDP-N-acetyl-3-(1-carboxyvinyl)-D-glucosamine. Phosphoenolpyruvate + UDP-N-acetyl-alpha-D-glucosamine <=> UDP-N-acetyl-3-(1-carboxyvinyl)-D-glucosamine + Orthophosphate (R00660, EC 2.5.1.7). Catalysed by UDP-N-acetylglucosamine 1-carboxyvinyltransferase: DCMF_09935, DCMF_15375, DCMF_16725.
UDP-N-acetyl-3-(1-carboxyvinyl)-D-glucosamine => UDP-N-acetylmuramate. UDP-N-acetylmuramate + NAD+ <=> UDP-N-acetyl-3-(1-carboxyvinyl)-D-glucosamine + NADH + H+ (R03191, EC 1.3.1.98). Catalysed by UDP-N-acetylmuramate dehydrogenase: DCMF_20740.
UDP-N-acetylmuramate => UDP-N-acetylmuramoyl-L-alanine. ATP + UDP-N-acetylmuramate + L-Alanine <=> ADP + Orthophosphate + UDP-N-acetylmuramoyl-L-alanine (R03193, EC 6.3.2.8). Catalysed by UDP-N-acetylmuramate--alanine ligase: DCMF_09940.
UDP-N-acetylmuramoyl-L-alanine => UDP-N-acetylmuramoyl-L-alanyl-D-glutamate. ATP + UDP-N-acetylmuramoyl-L-alanine + D-Glutamate <=> ADP + Orthophosphate + UDP-N-acetylmuramoyl-L-alanyl-D-glutamate (R02783, EC 6.3.2.9). Catalysed by UDP-N-acetylmuramoylalanine--D-glutamate ligase: DCMF_09955.
UDP-N-acetylmuramoyl-L-alanyl-gamma-D-glutamyl-L-lysine + D-Alanyl-D-alanine => UDPMurNAc(oyl-L-Ala-D-gamma-Glu-L-Lys-D-Ala-D-Ala). ATP + UDP-N-acetylmuramoyl-L-alanyl-gamma-D-glutamyl-L-lysine + D-Alanyl-D-alanine <=> ADP + Orthophosphate + UDPMurNAc(oyl-L-Ala-D-gamma-Glu-L-Lys-D-Ala-D-Ala) (R04573, EC 6.3.2.10). Catalysed by UDP-N-acetylmuramoyl-tripeptide--D-alanyl-D-alanine ligase: DCMF_01395.
UDPMurNAc(oyl-L-Ala-D-gamma-Glu-L-Lys-D-Ala-D-Ala) + di-trans,poly-cis-Undecaprenyl phosphate => MurAc(oyl-L-Ala-D-gamma-Glu-L-Lys-D-Ala-D-Ala)-diphospho-undecaprenol. UDPMurNAc(oyl-L-Ala-D-gamma-Glu-L-Lys-D-Ala-D-Ala) + di-trans,poly-cis-Undecaprenyl phosphate <=> UMP + MurAc(oyl-L-Ala-D-gamma-Glu-L-Lys-D-Ala-D-Ala)-diphospho-undecaprenol (R05629, EC 2.7.8.13). Catalysed by phospho-N-acetylmuramoyl-pentapeptide-transferase: DCMF_09960.
MurAc(oyl-L-Ala-D-gamma-Glu-L-Lys-D-Ala-D-Ala)-diphospho-undecaprenol => Undecaprenyl-diphospho-N-acetylmuramoyl-(N-acetylglucosamine)-L-alanyl-gamma-D-glutamyl-L-lysyl-D-alanyl-D-alanine. MurAc(oyl-L-Ala-D-gamma-Glu-L-Lys-D-Ala-D-Ala)-diphospho-undecaprenol + UDP-N-acetyl-alpha-D-glucosamine <=> Undecaprenyl-diphospho-N-acetylmuramoyl-(N-acetylglucosamine)-L-alanyl-gamma-D-glutamyl-L-lysyl-D-alanyl-D-alanine + UDP (R05662, EC 2.4.1.227). Catalysed by UDP-N-acetylglucosamine--N-acetylmuramyl-(pentapeptide) pyrophosphoryl-undecaprenol N-acetylglucosamine transferase: DCMF_09945.
UDP-N-acetylmuramoyl-L-alanyl-D-glutamate => UDP-N-acetylmuramoyl-L-alanyl-gamma-D-glutamyl-meso-2,6-diaminopimelate. ATP + UDP-N-acetylmuramoyl-L-alanyl-D-glutamate + meso-2,6-Diaminoheptanedioate <=> ADP + Orthophosphate + UDP-N-acetylmuramoyl-L-alanyl-gamma-D-glutamyl-meso-2,6-diaminopimelate (R02788, EC 6.3.2.13). Catalysed by UDP-N-acetylmuramoyl-L-alanyl-D-glutamate--2,6-diaminopimelate ligase: DCMF_09965.
UDP-N-acetylmuramoyl-L-alanyl-gamma-D-glutamyl-meso-2,6-diaminopimelate + D-Alanyl-D-alanine => UDP-N-acetylmuramoyl-L-alanyl-D-glutamyl-6-carboxy-L-lysyl-D-alanyl-D-alanine. ATP + UDP-N-acetylmuramoyl-L-alanyl-gamma-D-glutamyl-meso-2,6-diaminopimelate + D-Alanyl-D-alanine <=> ADP + Orthophosphate + UDP-N-acetylmuramoyl-L-alanyl-D-glutamyl-6-carboxy-L-lysyl-D-alanyl-D-alanine (R04617, EC 6.3.2.10). Catalysed by UDP-N-acetylmuramoyl-tripeptide--D-alanyl-D-alanine ligase: DCMF_01395.
UDP-N-acetylmuramoyl-L-alanyl-D-glutamyl-6-carboxy-L-lysyl-D-alanyl-D-alanine + di-trans,poly-cis-Undecaprenyl phosphate => Undecaprenyl-diphospho-N-acetylmuramoyl-L-alanyl-D-glutamyl-meso-2,6-diaminopimeloyl-D-alanyl-D-alanine. UDP-N-acetylmuramoyl-L-alanyl-D-glutamyl-6-carboxy-L-lysyl-D-alanyl-D-alanine + di-trans,poly-cis-Undecaprenyl phosphate <=> UMP + Undecaprenyl-diphospho-N-acetylmuramoyl-L-alanyl-D-glutamyl-meso-2,6-diaminopimeloyl-D-alanyl-D-alanine (R05630, EC 2.7.8.13). Catalysed by phospho-N-acetylmuramoyl-pentapeptide-transferase: DCMF_09960.
Undecaprenyl-diphospho-N-acetylmuramoyl-L-alanyl-D-glutamyl-meso-2,6-diaminopimeloyl-D-alanyl-D-alanine => Undecaprenyl-diphospho-N-acetylmuramoyl-(N-acetylglucosamine)-L-alanyl-D-glutamyl-meso-2,6-diaminopimeloyl-D-alanyl-D-alanine. Undecaprenyl-diphospho-N-acetylmuramoyl-L-alanyl-D-glutamyl-meso-2,6-diaminopimeloyl-D-alanyl-D-alanine + UDP-N-acetyl-alpha-D-glucosamine <=> Undecaprenyl-diphospho-N-acetylmuramoyl-(N-acetylglucosamine)-L-alanyl-D-glutamyl-meso-2,6-diaminopimeloyl-D-alanyl-D-alanine + UDP (R05032, EC 2.4.1.227). Catalysed by UDP-N-acetylglucosamine--N-acetylmuramyl-(pentapeptide) pyrophosphoryl-undecaprenol N-acetylglucosamine transferase: DCMF_09945.
UDP-N-acetyl-3-(1-carboxyvinyl)-D-glucosamine => UDP-N-acetylmuramate. UDP-N-acetylmuramate + NADP+ <=> UDP-N-acetyl-3-(1-carboxyvinyl)-D-glucosamine + NADPH + H+ (R03192, EC 1.3.1.98). Catalysed by UDP-N-acetylmuramate dehydrogenase: DCMF_20740.
di-trans,poly-cis-Undecaprenol => di-trans,poly-cis-Undecaprenyl phosphate. ATP + di-trans,poly-cis-Undecaprenol <=> ADP + di-trans,poly-cis-Undecaprenyl phosphate (R05626, EC 2.7.1.66). Catalysed by undecaprenol kinase: DCMF_23490.
trans,trans-Farnesyl diphosphate => di-trans,poly-cis-Undecaprenyl diphosphate. trans,trans-Farnesyl diphosphate + 8 Isopentenyl diphosphate <=> di-trans,poly-cis-Undecaprenyl diphosphate + 8 Diphosphate (R06447, EC 2.5.1.31). Catalysed by undecaprenyl diphosphate synthase: DCMF_06855.
di-trans,poly-cis-Undecaprenyl diphosphate => di-trans,poly-cis-Undecaprenyl phosphate. di-trans,poly-cis-Undecaprenyl diphosphate + H2O <=> di-trans,poly-cis-Undecaprenyl phosphate + Orthophosphate (R05627, EC 3.6.1.27). Catalysed by undecaprenyl-diphosphatase: DCMF_15595.

[Other genes on the map]
DCMF_06920: D-alanine--D-alanine ligase
DCMF_03185: hypothetical protein [K05366; EC 2.4.99.28, 3.4.16.4]
DCMF_09950: stage V sporulation protein E [K03588; EC 2.4.99.28]
DCMF_15980: cell cycle protein [K03588; EC 2.4.99.28]
DCMF_12520: rod shape-determining protein RodA [K05837; EC 2.4.99.28]
DCMF_03520: hypothetical protein [K05515; EC 3.4.16.4]
DCMF_12540: penicillin-binding protein 2 [K05515; EC 3.4.16.4]
DCMF_09970: stage V sporulation protein
(sporulation-specific: penicillin-binding protein)
DCMF_15975: peptidoglycan glycosyltransferase [K05364]
DCMF_02650: peptidase M15 [K07258; EC 3.4.16.4]
DCMF_04110: hypothetical protein [K07258; EC 3.4.16.4]
DCMF_04220: hypothetical protein [K07258; EC 3.4.16.4]
DCMF_04890: hypothetical protein [K07258; EC 3.4.16.4]
DCMF_17075: hypothetical protein [K07258; EC 3.4.16.4]
DCMF_25825: hypothetical protein [K07258; EC 3.4.16.4]
DCMF_19215: hypothetical protein [K07260; EC 3.4.17.14]

The pathway described above: Peptidoglycan biosynthesis - Candidatus Formimonas warabiya
KEGG pathway fwa00550
Class: Metabolism > Glycan biosynthesis and metabolism
